Reactions with no subsystem in Saccharomyces cerevisiae S288C (part 24 of 34)
Subsystem of ecMitoYeast_batch_w_carriers (mitoYeast-GEM), a genome-scale metabolic model of Saccharomyces cerevisiae S288C. It holds 4794 reactions and 1182 genes.

- 2.1786e-06 holo_prot_Q12674 [cytoplasm] + pmet_r_3818_REV [Golgi membrane] -> phosphatidyl-L-serine (1-16:1, 2-18:1) [endoplasmic reticulum membrane]. phosphatidyl-L-serine (1-16:1, 2-18:1) transport, ER membrane-Golgi membrane (reversible) (No2), encoded by DNF3 [YMR162C].
- 2.1786e-06 holo_prot_P40527 [cytoplasm] + pmet_r_3819 [endoplasmic reticulum membrane] -> phosphatidyl-L-serine (1-18:0, 2-18:1) [Golgi membrane]. phosphatidyl-L-serine (1-18:0, 2-18:1) transport, ER membrane-Golgi membrane (No1), encoded by NEO1 [YIL048W].
- phosphatidyl-L-serine (1-18:0, 2-18:1) -> pmet_r_3819_REV in the Golgi membrane. phosphatidyl-L-serine (1-18:0, 2-18:1) transport, ER membrane-Golgi membrane (reversible) (arm), encoded by NEO1 [YIL048W] or DNF3 [YMR162C].
- 2.1786e-06 holo_prot_P40527 [cytoplasm] + pmet_r_3819_REV [Golgi membrane] -> phosphatidyl-L-serine (1-18:0, 2-18:1) [endoplasmic reticulum membrane]. phosphatidyl-L-serine (1-18:0, 2-18:1) transport, ER membrane-Golgi membrane (reversible) (No1), encoded by NEO1 [YIL048W].
- phosphatidyl-L-serine (1-18:0, 2-18:1) [endoplasmic reticulum membrane] -> 0.790072 phosphatidyl-L-serine backbone [endoplasmic reticulum membrane] + 0.284483 C18:0 chain [cytoplasm] + 0.282467 C18:1 chain [cytoplasm]. phosphatidyl-L-serine (1-18:0, 2-18:1) [endoplasmic reticulum membrane] SLIME rxn, no gene assigned.
- phosphatidyl-L-serine (1-18:0, 2-18:1) [endoplasmic reticulum membrane] -> phosphatidyl-L-serine (1-18:0, 2-18:1) [mitochondrial membrane]. phosphatidyl-L-serine (1-18:0, 2-18:1) transport, ER membrane-mitochondrial membrane, no gene assigned.
- phosphatidyl-L-serine (1-18:0, 2-18:1) [mitochondrial membrane] -> phosphatidyl-L-serine (1-18:0, 2-18:1) [endoplasmic reticulum membrane]. phosphatidyl-L-serine (1-18:0, 2-18:1) transport, ER membrane-mitochondrial membrane (reversible), no gene assigned.
- phosphatidyl-L-serine (1-18:0, 2-18:1) [endoplasmic reticulum membrane] -> phosphatidyl-L-serine (1-18:0, 2-18:1) [vacuolar membrane]. phosphatidyl-L-serine (1-18:0, 2-18:1) transport, ER membrane-vacuolar membrane, no gene assigned.
- phosphatidyl-L-serine (1-18:0, 2-18:1) [vacuolar membrane] -> phosphatidyl-L-serine (1-18:0, 2-18:1) [endoplasmic reticulum membrane]. phosphatidyl-L-serine (1-18:0, 2-18:1) transport, ER membrane-vacuolar membrane (reversible), no gene assigned.
- phosphatidyl-L-serine (1-18:0, 2-18:1) -> pmet_r_3819 in the endoplasmic reticulum membrane. phosphatidyl-L-serine (1-18:0, 2-18:1) transport, ER membrane-Golgi membrane (arm), encoded by NEO1 [YIL048W] or DNF3 [YMR162C].
- 2.1786e-06 holo_prot_Q12674 [cytoplasm] + pmet_r_3819 [endoplasmic reticulum membrane] -> phosphatidyl-L-serine (1-18:0, 2-18:1) [Golgi membrane]. phosphatidyl-L-serine (1-18:0, 2-18:1) transport, ER membrane-Golgi membrane (No2), encoded by DNF3 [YMR162C].
- phosphatidyl-L-serine (1-18:0, 2-18:1) [endoplasmic reticulum membrane] + 2.1786e-06 holo_prot_P40527 [cytoplasm] -> phosphatidyl-L-serine (1-18:0, 2-18:1) [cell envelope]. phosphatidyl-L-serine (1-18:0, 2-18:1) transport, ER membrane-cell envelope (No1), encoded by NEO1 [YIL048W].
- phosphatidyl-L-serine (1-18:0, 2-18:1) [cell envelope] + 2.1786e-06 holo_prot_P40527 [cytoplasm] -> phosphatidyl-L-serine (1-18:0, 2-18:1) [endoplasmic reticulum membrane]. phosphatidyl-L-serine (1-18:0, 2-18:1) transport, ER membrane-cell envelope (reversible) (No1), encoded by NEO1 [YIL048W].
- 2.1786e-06 holo_prot_Q12674 [cytoplasm] + pmet_r_3819_REV [Golgi membrane] -> phosphatidyl-L-serine (1-18:0, 2-18:1) [endoplasmic reticulum membrane]. phosphatidyl-L-serine (1-18:0, 2-18:1) transport, ER membrane-Golgi membrane (reversible) (No2), encoded by DNF3 [YMR162C].
- 2.1786e-06 holo_prot_P40527 [cytoplasm] + pmet_r_3820 [endoplasmic reticulum membrane] -> phosphatidyl-L-serine (1-18:1, 2-18:1) [Golgi membrane]. phosphatidyl-L-serine (1-18:1, 2-18:1) transport, ER membrane-Golgi membrane (No1), encoded by NEO1 [YIL048W].
- phosphatidyl-L-serine (1-18:1, 2-18:1) -> pmet_r_3820_REV in the Golgi membrane. phosphatidyl-L-serine (1-18:1, 2-18:1) transport, ER membrane-Golgi membrane (reversible) (arm), encoded by NEO1 [YIL048W] or DNF3 [YMR162C].
- 2.1786e-06 holo_prot_P40527 [cytoplasm] + pmet_r_3820_REV [Golgi membrane] -> phosphatidyl-L-serine (1-18:1, 2-18:1) [endoplasmic reticulum membrane]. phosphatidyl-L-serine (1-18:1, 2-18:1) transport, ER membrane-Golgi membrane (reversible) (No1), encoded by NEO1 [YIL048W].
- phosphatidyl-L-serine (1-18:1, 2-18:1) [endoplasmic reticulum membrane] -> 0.788056 phosphatidyl-L-serine backbone [endoplasmic reticulum membrane] + 0.564934 C18:1 chain [cytoplasm]. phosphatidyl-L-serine (1-18:1, 2-18:1) [endoplasmic reticulum membrane] SLIME rxn, no gene assigned.
- phosphatidyl-L-serine (1-18:1, 2-18:1) [endoplasmic reticulum membrane] -> phosphatidyl-L-serine (1-18:1, 2-18:1) [mitochondrial membrane]. phosphatidyl-L-serine (1-18:1, 2-18:1) transport, ER membrane-mitochondrial membrane, no gene assigned.
- phosphatidyl-L-serine (1-18:1, 2-18:1) [mitochondrial membrane] -> phosphatidyl-L-serine (1-18:1, 2-18:1) [endoplasmic reticulum membrane]. phosphatidyl-L-serine (1-18:1, 2-18:1) transport, ER membrane-mitochondrial membrane (reversible), no gene assigned.
- phosphatidyl-L-serine (1-18:1, 2-18:1) [endoplasmic reticulum membrane] -> phosphatidyl-L-serine (1-18:1, 2-18:1) [vacuolar membrane]. phosphatidyl-L-serine (1-18:1, 2-18:1) transport, ER membrane-vacuolar membrane, no gene assigned.
- phosphatidyl-L-serine (1-18:1, 2-18:1) [vacuolar membrane] -> phosphatidyl-L-serine (1-18:1, 2-18:1) [endoplasmic reticulum membrane]. phosphatidyl-L-serine (1-18:1, 2-18:1) transport, ER membrane-vacuolar membrane (reversible), no gene assigned.
- phosphatidyl-L-serine (1-18:1, 2-18:1) -> pmet_r_3820 in the endoplasmic reticulum membrane. phosphatidyl-L-serine (1-18:1, 2-18:1) transport, ER membrane-Golgi membrane (arm), encoded by NEO1 [YIL048W] or DNF3 [YMR162C].
- 2.1786e-06 holo_prot_Q12674 [cytoplasm] + pmet_r_3820 [endoplasmic reticulum membrane] -> phosphatidyl-L-serine (1-18:1, 2-18:1) [Golgi membrane]. phosphatidyl-L-serine (1-18:1, 2-18:1) transport, ER membrane-Golgi membrane (No2), encoded by DNF3 [YMR162C].
- phosphatidyl-L-serine (1-18:1, 2-18:1) [endoplasmic reticulum membrane] + 2.1786e-06 holo_prot_P40527 [cytoplasm] -> phosphatidyl-L-serine (1-18:1, 2-18:1) [cell envelope]. phosphatidyl-L-serine (1-18:1, 2-18:1) transport, ER membrane-cell envelope (No1), encoded by NEO1 [YIL048W].
- phosphatidyl-L-serine (1-18:1, 2-18:1) [cell envelope] + 2.1786e-06 holo_prot_P40527 [cytoplasm] -> phosphatidyl-L-serine (1-18:1, 2-18:1) [endoplasmic reticulum membrane]. phosphatidyl-L-serine (1-18:1, 2-18:1) transport, ER membrane-cell envelope (reversible) (No1), encoded by NEO1 [YIL048W].
- 2.1786e-06 holo_prot_Q12674 [cytoplasm] + pmet_r_3820_REV [Golgi membrane] -> phosphatidyl-L-serine (1-18:1, 2-18:1) [endoplasmic reticulum membrane]. phosphatidyl-L-serine (1-18:1, 2-18:1) transport, ER membrane-Golgi membrane (reversible) (No2), encoded by DNF3 [YMR162C].
- 29.5562 prot_pool -> holo_prot_P40545 in the cytoplasm. draw_prot_P40545, encoded by HIS6 [YIL020C].
- 24.1193 prot_pool -> holo_prot_P40553 in the cytoplasm. draw_prot_P40553, encoded by DOT5 [YIL010W].
- 41.954 prot_pool -> holo_prot_P40556 in the cytoplasm. draw_prot_P40556, encoded by YIA6 [YIL006W].
- 108.428 prot_pool -> holo_prot_P40559 in the cytoplasm. draw_prot_P40559, encoded by INP51 [YIL002C].
- 28.8039 prot_pool -> holo_prot_P40580 in the cytoplasm. draw_prot_P40580, encoded by IRC24 [YIR036C].
- 18.6412 prot_pool -> holo_prot_P40581 in the cytoplasm. draw_prot_P40581, encoded by HYR1 [YIR037W].
- holo_prot_P40581 [cytoplasm] + 0.00497222 holo_prot_P07213 [mitochondrial outer membrane] + 0.00994444 holo_prot_P23644 [mitochondrial outer membrane] + 0.00994444 holo_prot_P33448 [mitochondrial outer membrane] + 0.00497222 holo_prot_P35180 [mitochondrial outer membrane] + 0.00994444 holo_prot_P49334 [mitochondrial outer membrane] + 0.00994444 holo_prot_P53507 [mitochondrial outer membrane] + 0.00994444 holo_prot_P80967 [mitochondrial outer membrane] -> holo prot P40581 [mitochondrial intermembrane space]. holo_prot_P40581 translocation, no gene assigned.
- 26.7946 prot_pool -> holo_prot_P40582 in the cytoplasm. draw_prot_P40582, encoded by GTT1 [YIR038C].
- 110.058 prot_pool -> holo_prot_P40825 in the cytoplasm. draw_prot_P40825, encoded by ALA1 [YOR335C].
- 24.5105 prot_pool -> holo_prot_P40857 in the cytoplasm. draw_prot_P40857, encoded by PHS1 [YJL097W].
- 67.556 prot_pool -> holo_prot_P40884 in the cytoplasm. draw_prot_P40884, encoded by IMA5 [YJL216C].
- 63.1103 prot_pool -> holo_prot_P40970 in the cytoplasm. draw_prot_P40970, encoded by LCB2 [YDR062W].
- 4.848 prot_pool -> holo_prot_P40975 in the cytoplasm. draw_prot_P40975, encoded by PMP2 [YEL017C-A].
- 62.7913 prot_pool -> holo_prot_P40988 in the cytoplasm. draw_prot_P40988, encoded by FET4 [YMR319C].
- 216.988 prot_pool -> holo_prot_P40989 in the cytoplasm. draw_prot_P40989, encoded by GSC2 [YGR032W].
- 27.9465 prot_pool -> holo_prot_P41277 in the cytoplasm. draw_prot_P41277, encoded by GPP1 [YIL053W].
- 2.489e-05 holo_prot_P41277 + pmet_r_4435 -> glycerol + phosphate in the cytoplasm. glycerol-1-phosphate phosphohydrolase (No1), encoded by GPP1 [YIL053W].
- 41.7282 prot_pool -> holo_prot_P41338 in the cytoplasm. draw_prot_P41338, encoded by ERG10 [YPL028W].
- 27.3459 prot_pool -> holo_prot_P41734 in the cytoplasm. draw_prot_P41734, encoded by IAH1 [YOR126C].
- 26.0594 prot_pool -> holo_prot_P41735 in the cytoplasm. draw_prot_P41735, encoded by CAT5 [YOR125C].
- 54.4152 prot_pool -> holo_prot_P41807 in the cytoplasm. draw_prot_P41807, encoded by VMA13 [YPR036W].
- 58.0581 prot_pool -> holo_prot_P41835 in the cytoplasm. draw_prot_P41835, encoded by THI6 [YPL214C].
- 40.2593 prot_pool -> holo_prot_P41903 in the cytoplasm. draw_prot_P41903, encoded by TES1 [YJR019C].
- 49.4211 prot_pool -> holo_prot_P41911 in the cytoplasm. draw_prot_P41911, encoded by GPD2 [YOL059W].
- 53.4402 prot_pool -> holo_prot_P41921 in the cytoplasm. draw_prot_P41921, encoded by GLR1 [YPL091W].
- 46.5617 prot_pool -> holo_prot_P41939 in the cytoplasm. draw_prot_P41939, encoded by IDP2 [YLR174W].
- 39.5654 prot_pool -> holo_prot_P41940 in the cytoplasm. draw_prot_P41940, encoded by PSA1 [YDL055C].
- 47.3122 prot_pool -> holo_prot_P42222 in the cytoplasm. draw_prot_P42222, encoded by ERR3 [YMR323W].
- 68.3202 prot_pool -> holo_prot_P42826 in the cytoplasm. draw_prot_P42826, encoded by XKS1 [YGR194C].
- 101.745 prot_pool -> holo_prot_P42837 in the cytoplasm. draw_prot_P42837, encoded by FIG4 [YNL325C].
- H2O [vacuolar membrane] + 1-phosphatidyl-1D-myo-inositol 3,5-bisphosphate (1-16:0, 2-16:1) [vacuolar membrane] + 3.3347e-07 holo_prot_P42837 [cytoplasm] + 3.3347e-07 holo_prot_Q06708 [cytoplasm] -> phosphate [vacuolar membrane] + 1-phosphatidyl-1D-myo-inositol 3-phosphate (1-16:0, 2-16:1) [vacuolar membrane]. PI 3,5-P2 phosphatase (1-16:0, 2-16:1), vacuolar membrane (No1), encoded by VAC14 [YLR386W] and FIG4 [YNL325C].
- 1-phosphatidyl-1D-myo-inositol 3-phosphate (1-16:0, 2-16:1) [vacuolar membrane] -> 1-phosphatidyl-1D-myo-inositol 3-phosphate (1-16:0, 2-16:1) [endoplasmic reticulum membrane]. 1-phosphatidyl-1D-myo-inositol 3-phosphate (1-16:0, 2-16:1) transport, vacuolar membrane-ER membrane, no gene assigned.
- 1-phosphatidyl-1D-myo-inositol 3-phosphate (1-16:0, 2-16:1) [endoplasmic reticulum membrane] -> 1-phosphatidyl-1D-myo-inositol 3-phosphate (1-16:0, 2-16:1) [vacuolar membrane]. 1-phosphatidyl-1D-myo-inositol 3-phosphate (1-16:0, 2-16:1) transport, vacuolar membrane-ER membrane (reversible), no gene assigned.
- 1-phosphatidyl-1D-myo-inositol 3-phosphate (1-16:0, 2-16:1) [vacuolar membrane] -> 1-phosphatidyl-1D-myo-inositol 3-phosphate (1-16:0, 2-16:1) [Golgi membrane]. 1-phosphatidyl-1D-myo-inositol 3-phosphate (1-16:0, 2-16:1) transport, vacuolar membrane-Golgi membrane, no gene assigned.
- 1-phosphatidyl-1D-myo-inositol 3-phosphate (1-16:0, 2-16:1) [Golgi membrane] -> 1-phosphatidyl-1D-myo-inositol 3-phosphate (1-16:0, 2-16:1) [vacuolar membrane]. 1-phosphatidyl-1D-myo-inositol 3-phosphate (1-16:0, 2-16:1) transport, vacuolar membrane-Golgi membrane (reversible), no gene assigned.
- H2O [vacuolar membrane] + 1-phosphatidyl-1D-myo-inositol 3,5-bisphosphate (1-16:1, 2-16:1) [vacuolar membrane] + 3.3347e-07 holo_prot_P42837 [cytoplasm] + 3.3347e-07 holo_prot_Q06708 [cytoplasm] -> phosphate [vacuolar membrane] + 1-phosphatidyl-1D-myo-inositol 3-phosphate (1-16:1, 2-16:1) [vacuolar membrane]. PI 3,5-P2 phosphatase (1-16:1, 2-16:1), vacuolar membrane (No1), encoded by VAC14 [YLR386W] and FIG4 [YNL325C].
- 1-phosphatidyl-1D-myo-inositol 3-phosphate (1-16:1, 2-16:1) [vacuolar membrane] -> 1-phosphatidyl-1D-myo-inositol 3-phosphate (1-16:1, 2-16:1) [endoplasmic reticulum membrane]. 1-phosphatidyl-1D-myo-inositol 3-phosphate (1-16:1, 2-16:1) transport, vacuolar membrane-ER membrane, no gene assigned.
- 1-phosphatidyl-1D-myo-inositol 3-phosphate (1-16:1, 2-16:1) [endoplasmic reticulum membrane] -> 1-phosphatidyl-1D-myo-inositol 3-phosphate (1-16:1, 2-16:1) [vacuolar membrane]. 1-phosphatidyl-1D-myo-inositol 3-phosphate (1-16:1, 2-16:1) transport, vacuolar membrane-ER membrane (reversible), no gene assigned.
- 1-phosphatidyl-1D-myo-inositol 3-phosphate (1-16:1, 2-16:1) [vacuolar membrane] -> 1-phosphatidyl-1D-myo-inositol 3-phosphate (1-16:1, 2-16:1) [Golgi membrane]. 1-phosphatidyl-1D-myo-inositol 3-phosphate (1-16:1, 2-16:1) transport, vacuolar membrane-Golgi membrane, no gene assigned.
- 1-phosphatidyl-1D-myo-inositol 3-phosphate (1-16:1, 2-16:1) [Golgi membrane] -> 1-phosphatidyl-1D-myo-inositol 3-phosphate (1-16:1, 2-16:1) [vacuolar membrane]. 1-phosphatidyl-1D-myo-inositol 3-phosphate (1-16:1, 2-16:1) transport, vacuolar membrane-Golgi membrane (reversible), no gene assigned.
- H2O [vacuolar membrane] + 1-phosphatidyl-1D-myo-inositol 3,5-bisphosphate (1-18:0, 2-16:1) [vacuolar membrane] + 3.3347e-07 holo_prot_P42837 [cytoplasm] + 3.3347e-07 holo_prot_Q06708 [cytoplasm] -> phosphate [vacuolar membrane] + 1-phosphatidyl-1D-myo-inositol 3-phosphate (1-18:0, 2-16:1) [vacuolar membrane]. PI 3,5-P2 phosphatase (1-18:0, 2-16:1), vacuolar membrane (No1), encoded by VAC14 [YLR386W] and FIG4 [YNL325C].
- 1-phosphatidyl-1D-myo-inositol 3-phosphate (1-18:0, 2-16:1) [vacuolar membrane] -> 1-phosphatidyl-1D-myo-inositol 3-phosphate (1-18:0, 2-16:1) [endoplasmic reticulum membrane]. 1-phosphatidyl-1D-myo-inositol 3-phosphate (1-18:0, 2-16:1) transport, vacuolar membrane-ER membrane, no gene assigned.
- 1-phosphatidyl-1D-myo-inositol 3-phosphate (1-18:0, 2-16:1) [endoplasmic reticulum membrane] -> 1-phosphatidyl-1D-myo-inositol 3-phosphate (1-18:0, 2-16:1) [vacuolar membrane]. 1-phosphatidyl-1D-myo-inositol 3-phosphate (1-18:0, 2-16:1) transport, vacuolar membrane-ER membrane (reversible), no gene assigned.
- 1-phosphatidyl-1D-myo-inositol 3-phosphate (1-18:0, 2-16:1) [vacuolar membrane] -> 1-phosphatidyl-1D-myo-inositol 3-phosphate (1-18:0, 2-16:1) [Golgi membrane]. 1-phosphatidyl-1D-myo-inositol 3-phosphate (1-18:0, 2-16:1) transport, vacuolar membrane-Golgi membrane, no gene assigned.
- 1-phosphatidyl-1D-myo-inositol 3-phosphate (1-18:0, 2-16:1) [Golgi membrane] -> 1-phosphatidyl-1D-myo-inositol 3-phosphate (1-18:0, 2-16:1) [vacuolar membrane]. 1-phosphatidyl-1D-myo-inositol 3-phosphate (1-18:0, 2-16:1) transport, vacuolar membrane-Golgi membrane (reversible), no gene assigned.
- H2O [vacuolar membrane] + 1-phosphatidyl-1D-myo-inositol 3,5-bisphosphate (1-18:1, 2-16:1) [vacuolar membrane] + 3.3347e-07 holo_prot_P42837 [cytoplasm] + 3.3347e-07 holo_prot_Q06708 [cytoplasm] -> phosphate [vacuolar membrane] + 1-phosphatidyl-1D-myo-inositol 3-phosphate (1-18:1, 2-16:1) [vacuolar membrane]. PI 3,5-P2 phosphatase (1-18:1, 2-16:1), vacuolar membrane (No1), encoded by VAC14 [YLR386W] and FIG4 [YNL325C].
- 1-phosphatidyl-1D-myo-inositol 3-phosphate (1-18:1, 2-16:1) [vacuolar membrane] -> 1-phosphatidyl-1D-myo-inositol 3-phosphate (1-18:1, 2-16:1) [endoplasmic reticulum membrane]. 1-phosphatidyl-1D-myo-inositol 3-phosphate (1-18:1, 2-16:1) transport, vacuolar membrane-ER membrane, no gene assigned.
- 1-phosphatidyl-1D-myo-inositol 3-phosphate (1-18:1, 2-16:1) [endoplasmic reticulum membrane] -> 1-phosphatidyl-1D-myo-inositol 3-phosphate (1-18:1, 2-16:1) [vacuolar membrane]. 1-phosphatidyl-1D-myo-inositol 3-phosphate (1-18:1, 2-16:1) transport, vacuolar membrane-ER membrane (reversible), no gene assigned.
- 1-phosphatidyl-1D-myo-inositol 3-phosphate (1-18:1, 2-16:1) [vacuolar membrane] -> 1-phosphatidyl-1D-myo-inositol 3-phosphate (1-18:1, 2-16:1) [Golgi membrane]. 1-phosphatidyl-1D-myo-inositol 3-phosphate (1-18:1, 2-16:1) transport, vacuolar membrane-Golgi membrane, no gene assigned.
- 1-phosphatidyl-1D-myo-inositol 3-phosphate (1-18:1, 2-16:1) [Golgi membrane] -> 1-phosphatidyl-1D-myo-inositol 3-phosphate (1-18:1, 2-16:1) [vacuolar membrane]. 1-phosphatidyl-1D-myo-inositol 3-phosphate (1-18:1, 2-16:1) transport, vacuolar membrane-Golgi membrane (reversible), no gene assigned.
- H2O [vacuolar membrane] + 1-phosphatidyl-1D-myo-inositol 3,5-bisphosphate (1-16:0, 2-18:1) [vacuolar membrane] + 3.3347e-07 holo_prot_P42837 [cytoplasm] + 3.3347e-07 holo_prot_Q06708 [cytoplasm] -> phosphate [vacuolar membrane] + 1-phosphatidyl-1D-myo-inositol 3-phosphate (1-16:0, 2-18:1) [vacuolar membrane]. PI 3,5-P2 phosphatase (1-16:0, 2-18:1), vacuolar membrane (No1), encoded by VAC14 [YLR386W] and FIG4 [YNL325C].
- 1-phosphatidyl-1D-myo-inositol 3-phosphate (1-16:0, 2-18:1) [vacuolar membrane] -> 1-phosphatidyl-1D-myo-inositol 3-phosphate (1-16:0, 2-18:1) [endoplasmic reticulum membrane]. 1-phosphatidyl-1D-myo-inositol 3-phosphate (1-16:0, 2-18:1) transport, vacuolar membrane-ER membrane, no gene assigned.
- 1-phosphatidyl-1D-myo-inositol 3-phosphate (1-16:0, 2-18:1) [endoplasmic reticulum membrane] -> 1-phosphatidyl-1D-myo-inositol 3-phosphate (1-16:0, 2-18:1) [vacuolar membrane]. 1-phosphatidyl-1D-myo-inositol 3-phosphate (1-16:0, 2-18:1) transport, vacuolar membrane-ER membrane (reversible), no gene assigned.
- 1-phosphatidyl-1D-myo-inositol 3-phosphate (1-16:0, 2-18:1) [vacuolar membrane] -> 1-phosphatidyl-1D-myo-inositol 3-phosphate (1-16:0, 2-18:1) [Golgi membrane]. 1-phosphatidyl-1D-myo-inositol 3-phosphate (1-16:0, 2-18:1) transport, vacuolar membrane-Golgi membrane, no gene assigned.
- 1-phosphatidyl-1D-myo-inositol 3-phosphate (1-16:0, 2-18:1) [Golgi membrane] -> 1-phosphatidyl-1D-myo-inositol 3-phosphate (1-16:0, 2-18:1) [vacuolar membrane]. 1-phosphatidyl-1D-myo-inositol 3-phosphate (1-16:0, 2-18:1) transport, vacuolar membrane-Golgi membrane (reversible), no gene assigned.
- H2O [vacuolar membrane] + 1-phosphatidyl-1D-myo-inositol 3,5-bisphosphate (1-16:1, 2-18:1) [vacuolar membrane] + 3.3347e-07 holo_prot_P42837 [cytoplasm] + 3.3347e-07 holo_prot_Q06708 [cytoplasm] -> phosphate [vacuolar membrane] + 1-phosphatidyl-1D-myo-inositol 3-phosphate (1-16:1, 2-18:1) [vacuolar membrane]. PI 3,5-P2 phosphatase (1-16:1, 2-18:1), vacuolar membrane (No1), encoded by VAC14 [YLR386W] and FIG4 [YNL325C].
- 1-phosphatidyl-1D-myo-inositol 3-phosphate (1-16:1, 2-18:1) [vacuolar membrane] -> 1-phosphatidyl-1D-myo-inositol 3-phosphate (1-16:1, 2-18:1) [endoplasmic reticulum membrane]. 1-phosphatidyl-1D-myo-inositol 3-phosphate (1-16:1, 2-18:1) transport, vacuolar membrane-ER membrane, no gene assigned.
- 1-phosphatidyl-1D-myo-inositol 3-phosphate (1-16:1, 2-18:1) [endoplasmic reticulum membrane] -> 1-phosphatidyl-1D-myo-inositol 3-phosphate (1-16:1, 2-18:1) [vacuolar membrane]. 1-phosphatidyl-1D-myo-inositol 3-phosphate (1-16:1, 2-18:1) transport, vacuolar membrane-ER membrane (reversible), no gene assigned.
- 1-phosphatidyl-1D-myo-inositol 3-phosphate (1-16:1, 2-18:1) [vacuolar membrane] -> 1-phosphatidyl-1D-myo-inositol 3-phosphate (1-16:1, 2-18:1) [Golgi membrane]. 1-phosphatidyl-1D-myo-inositol 3-phosphate (1-16:1, 2-18:1) transport, vacuolar membrane-Golgi membrane, no gene assigned.
- 1-phosphatidyl-1D-myo-inositol 3-phosphate (1-16:1, 2-18:1) [Golgi membrane] -> 1-phosphatidyl-1D-myo-inositol 3-phosphate (1-16:1, 2-18:1) [vacuolar membrane]. 1-phosphatidyl-1D-myo-inositol 3-phosphate (1-16:1, 2-18:1) transport, vacuolar membrane-Golgi membrane (reversible), no gene assigned.
- H2O [vacuolar membrane] + 1-phosphatidyl-1D-myo-inositol 3,5-bisphosphate (1-18:0, 2-18:1) [vacuolar membrane] + 3.3347e-07 holo_prot_P42837 [cytoplasm] + 3.3347e-07 holo_prot_Q06708 [cytoplasm] -> phosphate [vacuolar membrane] + 1-phosphatidyl-1D-myo-inositol 3-phosphate (1-18:0, 2-18:1) [vacuolar membrane]. PI 3,5-P2 phosphatase (1-18:0, 2-18:1), vacuolar membrane (No1), encoded by VAC14 [YLR386W] and FIG4 [YNL325C].
- 1-phosphatidyl-1D-myo-inositol 3-phosphate (1-18:0, 2-18:1) [vacuolar membrane] -> 1-phosphatidyl-1D-myo-inositol 3-phosphate (1-18:0, 2-18:1) [endoplasmic reticulum membrane]. 1-phosphatidyl-1D-myo-inositol 3-phosphate (1-18:0, 2-18:1) transport, vacuolar membrane-ER membrane, no gene assigned.
- 1-phosphatidyl-1D-myo-inositol 3-phosphate (1-18:0, 2-18:1) [endoplasmic reticulum membrane] -> 1-phosphatidyl-1D-myo-inositol 3-phosphate (1-18:0, 2-18:1) [vacuolar membrane]. 1-phosphatidyl-1D-myo-inositol 3-phosphate (1-18:0, 2-18:1) transport, vacuolar membrane-ER membrane (reversible), no gene assigned.
- 1-phosphatidyl-1D-myo-inositol 3-phosphate (1-18:0, 2-18:1) [vacuolar membrane] -> 1-phosphatidyl-1D-myo-inositol 3-phosphate (1-18:0, 2-18:1) [Golgi membrane]. 1-phosphatidyl-1D-myo-inositol 3-phosphate (1-18:0, 2-18:1) transport, vacuolar membrane-Golgi membrane, no gene assigned.
- 1-phosphatidyl-1D-myo-inositol 3-phosphate (1-18:0, 2-18:1) [Golgi membrane] -> 1-phosphatidyl-1D-myo-inositol 3-phosphate (1-18:0, 2-18:1) [vacuolar membrane]. 1-phosphatidyl-1D-myo-inositol 3-phosphate (1-18:0, 2-18:1) transport, vacuolar membrane-Golgi membrane (reversible), no gene assigned.
- H2O [vacuolar membrane] + 1-phosphatidyl-1D-myo-inositol 3,5-bisphosphate (1-18:1, 2-18:1) [vacuolar membrane] + 3.3347e-07 holo_prot_P42837 [cytoplasm] + 3.3347e-07 holo_prot_Q06708 [cytoplasm] -> phosphate [vacuolar membrane] + 1-phosphatidyl-1D-myo-inositol 3-phosphate (1-18:1, 2-18:1) [vacuolar membrane]. PI 3,5-P2 phosphatase (1-18:1, 2-18:1), vacuolar membrane (No1), encoded by VAC14 [YLR386W] and FIG4 [YNL325C].
- 1-phosphatidyl-1D-myo-inositol 3-phosphate (1-18:1, 2-18:1) [vacuolar membrane] -> 1-phosphatidyl-1D-myo-inositol 3-phosphate (1-18:1, 2-18:1) [endoplasmic reticulum membrane]. 1-phosphatidyl-1D-myo-inositol 3-phosphate (1-18:1, 2-18:1) transport, vacuolar membrane-ER membrane, no gene assigned.
- 1-phosphatidyl-1D-myo-inositol 3-phosphate (1-18:1, 2-18:1) [endoplasmic reticulum membrane] -> 1-phosphatidyl-1D-myo-inositol 3-phosphate (1-18:1, 2-18:1) [vacuolar membrane]. 1-phosphatidyl-1D-myo-inositol 3-phosphate (1-18:1, 2-18:1) transport, vacuolar membrane-ER membrane (reversible), no gene assigned.
- 1-phosphatidyl-1D-myo-inositol 3-phosphate (1-18:1, 2-18:1) [vacuolar membrane] -> 1-phosphatidyl-1D-myo-inositol 3-phosphate (1-18:1, 2-18:1) [Golgi membrane]. 1-phosphatidyl-1D-myo-inositol 3-phosphate (1-18:1, 2-18:1) transport, vacuolar membrane-Golgi membrane, no gene assigned.
- 1-phosphatidyl-1D-myo-inositol 3-phosphate (1-18:1, 2-18:1) [Golgi membrane] -> 1-phosphatidyl-1D-myo-inositol 3-phosphate (1-18:1, 2-18:1) [vacuolar membrane]. 1-phosphatidyl-1D-myo-inositol 3-phosphate (1-18:1, 2-18:1) transport, vacuolar membrane-Golgi membrane (reversible), no gene assigned.
- 41.9906 prot_pool -> holo_prot_P42884 in the cytoplasm. draw_prot_P42884, encoded by AAD14 [YNL331C].
- 28.7584 prot_pool -> holo_prot_P42940 in the cytoplasm. draw_prot_P42940, encoded by CIR1 [YGR207C].
- 34.2068 prot_pool -> holo_prot_P42941 in the cytoplasm. draw_prot_P42941, encoded by SER2 [YGR208W].
- 70.2161 prot_pool -> holo_prot_P42951 in the cytoplasm. draw_prot_P42951, encoded by LSB6 [YJL100W].
- 53.4754 prot_pool -> holo_prot_P43123 in the cytoplasm. draw_prot_P43123, encoded by QRI1 [YDL103C].
- 25.1316 prot_pool -> holo_prot_P43544 in the cytoplasm. draw_prot_P43544, encoded by SNO3 [YFL060C].
- 32.0187 prot_pool -> holo_prot_P43545 in the cytoplasm. draw_prot_P43545, encoded by SNZ3 [YFL059W].
- 62.134 prot_pool -> holo_prot_P43550 in the cytoplasm. draw_prot_P43550, encoded by DAK2 [YFL053W].
- 41.9068 prot_pool -> holo_prot_P43567 in the cytoplasm. draw_prot_P43567, encoded by AGX1 [YFL030W].
- 18.1346 prot_pool -> holo_prot_P43577 in the cytoplasm. draw_prot_P43577, encoded by GNA1 [YFL017C].
- 52.8709 prot_pool -> holo_prot_P43616 in the cytoplasm. draw_prot_P43616, encoded by DUG1 [YFR044C].
- 32.3646 prot_pool -> holo_prot_P43619 in the cytoplasm. draw_prot_P43619, encoded by BNA6 [YFR047C].
- 36.9711 prot_pool -> holo_prot_P43623 in the cytoplasm. draw_prot_P43623, encoded by IRC7 [YFR055W].
- 53.8107 prot_pool -> holo_prot_P43635 in the cytoplasm. draw_prot_P43635, encoded by CIT3 [YPR001W].
- 58.0463 prot_pool -> holo_prot_P43636 in the cytoplasm. draw_prot_P43636, encoded by ALG2 [YGL065C].
- 73.9409 prot_pool -> holo_prot_P46151 in the cytoplasm. draw_prot_P46151, encoded by MET12 [YPL023C].
- 56.7229 prot_pool -> holo_prot_P46367 in the cytoplasm. draw_prot_P46367, encoded by ALD4 [YOR374W].
- 80.8419 prot_pool -> holo_prot_P46655 in the cytoplasm. draw_prot_P46655, encoded by GUS1 [YGL245W].
- 59.2677 prot_pool -> holo_prot_P46681 in the cytoplasm. draw_prot_P46681, encoded by DLD2 [YDL178W].
- 32.577 prot_pool -> holo_prot_P46961 in the cytoplasm. draw_prot_P46961, encoded by GPI2 [YPL076W].
- 25.9669 prot_pool -> holo_prot_P46969 in the cytoplasm. draw_prot_P46969, encoded by RPE1 [YJL121C].
- 87.9652 prot_pool -> holo_prot_P46971 in the cytoplasm. draw_prot_P46971, encoded by PMT4 [YJR143C].
- 84.4604 prot_pool -> holo_prot_P46995 in the cytoplasm. draw_prot_P46995, encoded by SET2 [YJL168C].
- 44.5455 prot_pool -> holo_prot_P47011 in the cytoplasm. draw_prot_P47011, encoded by GLG2 [YJL137C].
- 47.3713 prot_pool -> holo_prot_P47013 in the cytoplasm. draw_prot_P47013, encoded by LCB3 [YJL134W].
- 34.6927 prot_pool -> holo_prot_P47016 in the cytoplasm. draw_prot_P47016, encoded by NIT2 [YJL126W].
- 55.4657 prot_pool -> holo_prot_P47026 in the cytoplasm. draw_prot_P47026, encoded by GWT1 [YJL091C].
- 50.0817 prot_pool -> holo_prot_P47039 in the cytoplasm. draw_prot_P47039, encoded by BNA3 [YJL060W].
- 47.0028 prot_pool -> holo_prot_P47051 in the cytoplasm. draw_prot_P47051, encoded by AIM22 [YJL046W].
- 69.3818 prot_pool -> holo_prot_P47052 in the cytoplasm. draw_prot_P47052, encoded by SDH9 [YJL045W].
- 14.0769 prot_pool -> holo_prot_P47081 in the cytoplasm. draw_prot_P47081, encoded by COX16 [YJL003W].
- 47.1657 prot_pool -> holo_prot_P47088 in the cytoplasm. draw_prot_P47088, encoded by GPI14 [YJR013W].
- 27.4266 prot_pool -> holo_prot_P47095 in the cytoplasm. draw_prot_P47095, encoded by MDE1 [YJR024C].
- S-methyl-5-thio-D-ribulose 1-phosphate + 1.6835e-05 holo_prot_P47095 -> 5-(methylsulfanyl)-2,3-dioxopentyl phosphate + H2O in the cytoplasm. 5-methylthio-5-deoxy-D-ribulose 1-phosphate dehydratase (No1), encoded by MDE1 [YJR024C].
- 20.2347 prot_pool -> holo_prot_P47096 in the cytoplasm. draw_prot_P47096, encoded by BNA1 [YJR025C].
- 22.0927 prot_pool -> holo_prot_P47119 in the cytoplasm. draw_prot_P47119, encoded by HAM1 [YJR069C].
- H2O + ribonucleoside 5'-triphosphate + 6.1866e-07 holo_prot_P47119 -> diphosphate + H+ + ribonucleoside 5'-phosphate in the cytoplasm. nucleoside-triphosphate diphosphohydrolase (No1), encoded by HAM1 [YJR069C].
- dTTP + H2O + 6.4599e-06 holo_prot_P47119 -> diphosphate + dTMP + H+ in the cytoplasm. dTTP diphosphohydrolase (No1), encoded by HAM1 [YJR069C].
- dTMP + H2O -> phosphate + thymidine in the cytoplasm. 5'-nucleotidase (dTMP), no gene assigned.
- ATP + thymidine -> ADP + dTMP + H+ in the cytoplasm. thymidine kinase (ATP:thymidine), no gene assigned.
- thymidine [cytoplasm] -> thymidine [extracellular]. thymidine transport (reversible), no gene assigned.
- thymidine [extracellular] -> thymidine [cytoplasm]. thymidine transport, no gene assigned.
- H2O + 2'-deoxyribonucleoside 5'-triphosphate + 6.1866e-07 holo_prot_P47119 -> diphosphate + H+ + 2'-deoxyribonucleoside 5'-phosphate in the cytoplasm. Inosine triphosphate pyrophosphatase (ITPase) (Inosine triphosphatase) (EC 3.6.1.9) (Hydroxylaminopurine sensitivity protein 1) (Non-canonical purine NTP pyrophosphatase) (Non-standard purine NTP pyrophosphatase) (Nucleoside-triphosphate diphosphatase) (Nucleoside-triphosphate pyrophosphatase) (NTPase) (No1), encoded by HAM1 [YJR069C].
- diphosphate + H+ + 2'-deoxyribonucleoside 5'-phosphate + 3.5162e-06 holo_prot_P47119 -> H2O + 2'-deoxyribonucleoside 5'-triphosphate in the cytoplasm. Inosine triphosphate pyrophosphatase (ITPase) (Inosine triphosphatase) (EC 3.6.1.9) (Hydroxylaminopurine sensitivity protein 1) (Non-canonical purine NTP pyrophosphatase) (Non-standard purine NTP pyrophosphatase) (Nucleoside-triphosphate diphosphatase) (Nucleoside-triphosphate pyrophosphatase) (NTPase) (reversible) (No1), encoded by HAM1 [YJR069C].
- 50.7749 prot_pool -> apo_prot_P47125 in the cytoplasm. draw_prot_P47125, encoded by BNA2 [YJR078W].
- 36.3719 prot_pool -> holo_prot_P47143 in the cytoplasm. draw_prot_P47143, encoded by ADO1 [YJR105W].
- 80.1508 prot_pool -> holo_prot_P47147 in the cytoplasm. draw_prot_P47147, encoded by YMR1 [YJR110W].
- 57.0541 prot_pool -> holo_prot_P47158 in the cytoplasm. draw_prot_P47158, encoded by IBA57 [YJR122W].
- 72.3496 prot_pool -> holo_prot_P47164 in the cytoplasm. draw_prot_P47164, encoded by STR2 [YJR130C].
- 23.671 prot_pool -> holo_prot_P47165 in the cytoplasm. draw_prot_P47165, encoded by XPT1 [YJR133W].
- 9H-xanthine + PRPP + 9.5785e-05 holo_prot_P47165 -> diphosphate + xanthosine-5-phosphate in the cytoplasm. xanthine phosphoribosyltransferase (No1), encoded by XPT1 [YJR133W].
- H2O + xanthosine-5-phosphate -> phosphate + xanthosine in the cytoplasm. 5'-nucleotidase (XMP), no gene assigned.
- 161.217 prot_pool -> apo_prot_P47169 in the cytoplasm. draw_prot_P47169, encoded by MET5 [YJR137C].
- 41.6242 prot_pool -> holo_prot_P47176 in the cytoplasm. draw_prot_P47176, encoded by BAT2 [YJR148W].
- 45.1585 prot_pool -> holo_prot_P47177 in the cytoplasm. draw_prot_P47177, encoded by YJR149W.
- 37.2864 prot_pool -> holo_prot_P47180 in the cytoplasm. draw_prot_P47180, encoded by PGU1 [YJR153W].
- 32.57 prot_pool -> holo_prot_P47182 in the cytoplasm. draw_prot_P47182, encoded by AAD10 [YJR155W].
- 86.3218 prot_pool -> holo_prot_P47190 in the cytoplasm. draw_prot_P47190, encoded by PMT3 [YOR321W].
- 55.1872 prot_pool -> holo_prot_P47771 in the cytoplasm. draw_prot_P47771, encoded by ALD2 [YMR170C].
- 77.2661 prot_pool -> holo_prot_P47912 in the cytoplasm. draw_prot_P47912, encoded by FAA4 [YMR246W].
- 44.4685 prot_pool -> holo_prot_P48015 in the cytoplasm. draw_prot_P48015, encoded by GCV1 [YDR019C].
- 136.919 prot_pool -> holo_prot_P48016 in the cytoplasm. draw_prot_P48016, encoded by ATH1 [YPR026W].
- 41.3 prot_pool -> holo_prot_P48239 in the cytoplasm. draw_prot_P48239, encoded by GTO1 [YGR154C].
- RX [peroxisome] + glutathione [peroxisome] + 2.7825e-09 holo_prot_P48239 [cytoplasm] -> HX [peroxisome] + R-S-glutathione [peroxisome]. Glutathione S-transferase omega-like 2 (EC 2.5.1.18) (Extracellular mutant protein 4) (Glutathione-dependent dehydroascorbate reductase) (EC 1.8.5.1) (No1), encoded by GTO1 [YGR154C].
- HX [peroxisome] + R-S-glutathione [peroxisome] + 2.7825e-09 holo_prot_P48239 [cytoplasm] -> RX [peroxisome] + glutathione [peroxisome]. Glutathione S-transferase omega-like 2 (EC 2.5.1.18) (Extracellular mutant protein 4) (Glutathione-dependent dehydroascorbate reductase) (EC 1.8.5.1) (reversible) (No1), encoded by GTO1 [YGR154C].
- 2 glutathione [peroxisome] + dehydroascorbate [peroxisome] + 5.565e-09 holo_prot_P48239 [cytoplasm] -> glutathione disulfide [peroxisome] + ascorbate [peroxisome]. Glutathione S-transferase omega-like 2 (EC 2.5.1.18) (Extracellular mutant protein 4) (Glutathione-dependent dehydroascorbate reductase) (EC 1.8.5.1) (No1), encoded by GTO1 [YGR154C].
- glutathione disulfide [peroxisome] + ascorbate [peroxisome] + 2.7825e-09 holo_prot_P48239 [cytoplasm] -> 2 glutathione [peroxisome] + dehydroascorbate [peroxisome]. Glutathione S-transferase omega-like 2 (EC 2.5.1.18) (Extracellular mutant protein 4) (Glutathione-dependent dehydroascorbate reductase) (EC 1.8.5.1) (reversible) (No1), encoded by GTO1 [YGR154C].
- 56.2365 prot_pool -> holo_prot_P48360 in the cytoplasm. draw_prot_P48360, encoded by ARH1 [YDR376W].
- 76.362 prot_pool -> holo_prot_P48445 in the cytoplasm. draw_prot_P48445, encoded by BPL1 [YDL141W].
- 61.6027 prot_pool -> holo_prot_P48525 in the cytoplasm. draw_prot_P48525, encoded by MSE1 [YOL033W].
- 115.792 prot_pool -> holo_prot_P48526 in the cytoplasm. draw_prot_P48526, encoded by ISM1 [YPL040C].
- 55.2869 prot_pool -> holo_prot_P48527 in the cytoplasm. draw_prot_P48527, encoded by MSY1 [YPL097W].
- 45.2728 prot_pool -> holo_prot_P48567 in the cytoplasm. draw_prot_P48567, encoded by PUS4 [YNL292W].
- 47.0984 prot_pool -> holo_prot_P48570 in the cytoplasm. draw_prot_P48570, encoded by LYS20 [YDL182W].
- 12.7125 prot_pool -> holo_prot_P48836 in the cytoplasm. draw_prot_P48836, encoded by VMA10 [YHR039C-A].
- 34.6842 prot_pool -> holo_prot_P49017 in the cytoplasm. draw_prot_P49017, encoded by COQ5 [YML110C].
- 64.4697 prot_pool -> holo_prot_P49089 in the cytoplasm. draw_prot_P49089, encoded by ASN1 [YPR145W].
- 64.5927 prot_pool -> holo_prot_P49090 in the cytoplasm. draw_prot_P49090, encoded by ASN2 [YGR124W].
- 114.45 prot_pool -> holo_prot_P49095 in the cytoplasm. draw_prot_P49095, encoded by GCV2 [YMR189W].
- 75.1499 prot_pool -> apo_prot_P49367 in the cytoplasm. draw_prot_P49367, encoded by LYS4 [YDR234W].
- 20.5866 prot_pool -> holo_prot_P49435 in the cytoplasm. draw_prot_P49435, encoded by APT1 [YML022W].
- 40.0541 prot_pool -> holo_prot_P49723 in the cytoplasm. draw_prot_P49723, encoded by RNR4 [YGR180C].
- 23.5415 prot_pool -> holo_prot_P49775 in the cytoplasm. draw_prot_P49775, encoded by HNT2 [YDR305C].
- 32.5489 prot_pool -> holo_prot_P49954 in the cytoplasm. draw_prot_P49954, encoded by NIT3 [YLR351C].
- 61.7919 prot_pool -> holo_prot_P50076 in the cytoplasm. draw_prot_P50076, encoded by DIE2 [YGR227W].
- 56.3933 prot_pool -> holo_prot_P50094 in the cytoplasm. draw_prot_P50094, encoded by IMD4 [YML056C].
- 56.5842 prot_pool -> holo_prot_P50095 in the cytoplasm. draw_prot_P50095, encoded by IMD3 [YLR432W].
- 37.2084 prot_pool -> holo_prot_P50107 in the cytoplasm. draw_prot_P50107, encoded by GLO1 [YML004C].
- 30.6828 prot_pool -> holo_prot_P50113 in the cytoplasm. draw_prot_P50113, encoded by LYS5 [YGL154C].
- 57.8051 prot_pool -> holo_prot_P50264 in the cytoplasm. draw_prot_P50264, encoded by FMS1 [YMR020W].
- 53.7081 prot_pool -> holo_prot_P50277 in the cytoplasm. draw_prot_P50277, encoded by BIO3 [YNR058W].
- 18.5553 prot_pool -> holo_prot_P50861 in the cytoplasm. draw_prot_P50861, encoded by RIB4 [YOL143C].
- holo_prot_P50861 [cytoplasm] + 0.00497222 holo_prot_P07213 [mitochondrial outer membrane] + 0.00994444 holo_prot_P23644 [mitochondrial outer membrane] + 0.00994444 holo_prot_P33448 [mitochondrial outer membrane] + 0.00497222 holo_prot_P35180 [mitochondrial outer membrane] + 0.00994444 holo_prot_P49334 [mitochondrial outer membrane] + 0.00994444 holo_prot_P53507 [mitochondrial outer membrane] + 0.00994444 holo_prot_P80967 [mitochondrial outer membrane] -> holo prot P50861 [mitochondrial intermembrane space]. holo_prot_P50861 translocation, no gene assigned.
- 133.33 prot_pool -> holo_prot_P50942 in the cytoplasm. draw_prot_P50942, encoded by INP52 [YNL106C].
- 27.7688 prot_pool -> holo_prot_P51601 in the cytoplasm. draw_prot_P51601, encoded by FOL2 [YGR267C].
- 53.0758 prot_pool -> holo_prot_P52290 in the cytoplasm. draw_prot_P52290, encoded by DIA3 [YDL024C].
- H2O + TMP + 2.9899e-07 holo_prot_P52290 -> phosphate + thiamine in the cytoplasm. thiamin phosphatase (No1), encoded by DIA3 [YDL024C].
- 55.1948 prot_pool -> holo_prot_P52489 in the cytoplasm. draw_prot_P52489, encoded by PYK2 [YOR347C].
- 84.7748 prot_pool -> holo_prot_P52867 in the cytoplasm. draw_prot_P52867, encoded by PMT5 [YDL093W].
- 56.7692 prot_pool -> holo_prot_P52892 in the cytoplasm. draw_prot_P52892, encoded by ALT2 [YDR111C].
- 66.4209 prot_pool -> holo_prot_P52893 in the cytoplasm. draw_prot_P52893, encoded by ALT1 [YLR089C].
- 75.4908 prot_pool -> holo_prot_P52910 in the cytoplasm. draw_prot_P52910, encoded by ACS2 [YLR153C].
- 63.5072 prot_pool -> holo_prot_P52911 in the cytoplasm. draw_prot_P52911, encoded by EXG2 [YDR261C].
- 96.5057 prot_pool -> holo_prot_P53008 in the cytoplasm. draw_prot_P53008, encoded by CWH41 [YGL027C].
- 130.064 prot_pool -> holo_prot_P53037 in the cytoplasm. draw_prot_P53037, encoded by PSD2 [YGR170W].
- 36.4787 prot_pool -> holo_prot_P53045 in the cytoplasm. draw_prot_P53045, encoded by ERG25 [YGR060W].
- 68.5907 prot_pool -> holo_prot_P53051 in the cytoplasm. draw_prot_P53051, encoded by IMA1 [YGR287C].